Cardiac, Facial, and Digital Anomalies with Developmental Delay
Mus musculus, Rat Genome Database disease ontology annotations

Identifier: DOID:9002555
Synonyms: CAFDADD; TRAF7-ASSOCIATED HEART DEFECT-DIGITAL ANOMALIES-FACIAL DYSMORPHISM-MOTOR AND SPEECH DELAY SYNDROME; TRAF7-RELATED CONDITION; TRAF7-RELATED DEVELOPMENTAL DELAY, CONGENITAL ANOMALIES, AND DYSMORPHIC FEATURES; TRAF7-RELATED DISORDER; TRAF7-RELATED SYNDROME
Parent terms: is a Multiple Abnormalities
Evidence codes: ISO sequence orthology

Genes annotated directly (2):
- Lrp2 (low density lipoprotein receptor-related protein 2): ISO from ClinVar PMID:25741868
- Traf7 (TNF receptor-associated factor 7): ISO from OMIM; ISO from ClinVar PMID:25741868
